Mycolic acid biosynthesis - Nocardioides dongxiaopingii
KEGG pathway noo00074
Organism: Nocardioides dongxiaopingii (Prokaryotes > Bacteria > Actinomycetota > Nocardioides)
Derived from the reference map by orthology, which does not show that the pathway is active here.
Class: Metabolism > Lipid metabolism

Mycolic acids are alpha-alkyl, beta-hydroxy long-chain fatty acids, which are essential components of the cell walls of mycobacteria and related bacteria such as Nocardia and Rhodococcus. The structures of mycolic acids are composed of a meromycolic chain and an alpha-branch. Functional groups and carbon chain lengths vary depending on the genus, species and strain levels of bacteria. Corynebacteria also synthesize mycolic acids, called corynomycolic acids, which are shorter and less modified than mycobacterial mycolic acids. In mycobacteria, the biosynthetic pathway starts with de novo synthesis and elongation of fatty acids by FAS I and FAS II, respectively. FAS II products undergo further elongation, desaturation and modification to produce meromycolic acids, while carboxylation of very-long-chain acyl-CoA further elongated by FAS I yields carboxyacyl-CoA (alpha-branch). Mycolic beta-ketoester formed by condensation of the activated meromycolic chain and the carboxylated acyl chain, upon reduction, leads to the mature mycolate, TMM (trehalose monomycolate). Mycolyltransferase (Ag85) then catalyzes the transfer of a mycolate from TMM to the cell wall arabinogalactan and to other TMMs to form mAGP and TDM (trehalose dimycolate), respectively.

Reactions:
Acetyl-CoA => Malonyl-CoA. ATP + Acetyl-CoA + HCO3- <=> ADP + Orthophosphate + Malonyl-CoA (R00742, EC 6.4.1.2). Catalysed by acetyl-CoA/propionyl-CoA/long-chain acyl-CoA carboxylase, biotin carboxylase, biotin carboxyl carrier protein: FE634_00330, FE634_07085; acetyl-CoA/propionyl-CoA carboxylase carboxyl transferase subunit: FE634_08380.
Malonyl-CoA + Acyl-carrier protein => Malonyl-[acyl-carrier protein]. Malonyl-CoA + Acyl-carrier protein <=> CoA + Malonyl-[acyl-carrier protein] (R01626, EC 2.3.1.39). Catalysed by [acyl-carrier-protein] S-malonyltransferase: FE634_08400, FE634_14575, FE634_14580.
Long-chain trans-2-enoyl-[acyl-carrier protein] => Long-chain acyl-[acyl-carrier protein]. Long-chain acyl-[acyl-carrier protein] + NAD+ <=> Long-chain trans-2-enoyl-[acyl-carrier protein] + NADH + H+ (R13261, EC 1.3.1.118). Catalysed by meromycolic acid enoyl-[acyl-carrier protein] reductase: fabI (FE634_10005).
Very-long-chain trans-2-enoyl-[acyl-carrier protein] => Very-long-chain acyl-[acyl-carrier protein]. Very-long-chain acyl-[acyl-carrier protein] + NAD+ <=> Very-long-chain trans-2-enoyl-[acyl-carrier protein] + NADH + H+ (R13265, EC 1.3.1.118). Catalysed by meromycolic acid enoyl-[acyl-carrier protein] reductase: fabI.
Ultra-long-chain mono-unsaturated trans-2-enoyl-[acyl-carrier protein] => Ultra-long-chain mono-unsaturated acyl-[acyl-carrier protein]. Ultra-long-chain mono-unsaturated acyl-[acyl-carrier protein] + NAD+ <=> Ultra-long-chain mono-unsaturated trans-2-enoyl-[acyl-carrier protein] + NADH + H+ (R13269, EC 1.3.1.118). Catalysed by meromycolic acid enoyl-[acyl-carrier protein] reductase: fabI.
Ultra-long-chain di-unsaturated trans-2-enoyl-[acyl-carrier protein] => Ultra-long-chain di-unsaturated acyl-[acyl-carrier protein]. Ultra-long-chain di-unsaturated acyl-[acyl-carrier protein] + NAD+ <=> Ultra-long-chain di-unsaturated trans-2-enoyl-[acyl-carrier protein] + NADH + H+ (R13273, EC 1.3.1.118). Catalysed by meromycolic acid enoyl-[acyl-carrier protein] reductase: fabI.
Very-long-chain acyl-CoA => Very-long-chain alpha-carboxyacyl-CoA. ATP + Very-long-chain acyl-CoA + HCO3- <=> ADP + Orthophosphate + Very-long-chain alpha-carboxyacyl-CoA (R13256, EC 6.4.1.-). Catalysed by acetyl-CoA/propionyl-CoA/long-chain acyl-CoA carboxylase, biotin carboxylase, biotin carboxyl carrier protein: FE634_00330, FE634_07085; propionyl-CoA/long-chain acyl-CoA carboxylase carboxyl transferase subunit: FE634_07125; acyl-CoA carboxylase epsilon subunit: FE634_07120.
Apo-[acyl-carrier protein] => Acyl-carrier protein. CoA + Apo-[acyl-carrier protein] <=> Adenosine 3',5'-bisphosphate + Acyl-carrier protein (R01625, EC 2.7.8.7). Catalysed by holo-[acyl-carrier protein] synthase: FE634_06285.

Other genes on the map:
FE634_08390: acyl carrier protein [K02078]
